Organism: Rissa tridactyla. Proteins placed by automatic annotation (unreviewed entries).

Member: tetrahydrofolate synthase (EC 6.3.2.17). Genes: Fpgs (RISTRI_R09905, A0A7L3T808)
  (6S)-5,6,7,8-tetrahydrofolyl-(gamma-L-Glu)(n) + L-glutamate + ATP = (6S)-5,6,7,8-tetrahydrofolyl-(gamma-L-Glu)(n+1) + ADP + phosphate + H(+) [RHEA:10580]

Pathway: tetrahydrofolylpolyglutamate biosynthesis (cofactor biosynthesis) in Rissa tridactyla.
